Cell cycle organisation > DNA replication > elongation > DNA polymerase epsilon complex > catalytic component POL2/POLE1
Chenopodium quinoa, MapMan bin assignment (PLAZA 5.0)

Identifier: 13.2.3.3.1
Parent bin: Cell cycle organisation > DNA replication > elongation > DNA polymerase epsilon complex

Genes assigned to this bin (2):
- LOC110689631 (DNA polymerase epsilon catalytic subunit A-like)
- LOC110684277 (DNA polymerase epsilon catalytic subunit A-like)
